Organism: Rattus norvegicus (translated from human by orthology)
Evidence: text mining, prediction, high-throughput screens or automatic expansion of pathway diagrams; not curated as such by hand

Text-mined or predicted regulation:
Crem induces transcription of [this gene product] [ExTRI; PMID 11223181, 7479863]
A6HB98 induces transcription of [this gene product] [ExTRI; PMID 22116805]
A6IPW7 induces transcription of [this gene product] [ExTRI; PMID 11328853]
Gata4 (Transcription factor GATA-4) induces transcription of [this gene product] [ExTRI; PMID 22434075]
Id1 (DNA-binding protein inhibitor ID-1) induces transcription of [this gene product] [ExTRI; PMID 8969191]
Transcription factors without a cited paper, each regulates transcription of [this gene product]: A0A8I5ZMQ8, Egr1, Foxa1, Gata3, Prdm14, Tfap2c [PAZAR, DoRothEA confidence D]; A0A8I6AKC1 [ReMap, DoRothEA confidence D]

Target: Fshr
Identifier: P20395
Protein name: Follicle-stimulating hormone receptor